Organism: Fusarium heterosporum. Proteins placed by automatic annotation (unreviewed entries).

Sub-pathway: acetoacetate and fumarate from L-phenylalanine
Step 6 of 6: fumarylacetoacetase (EC 3.7.1.2). Genes: FHETE_9087 (A0A8H5SW37)
  4-fumarylacetoacetate + H2O = acetoacetate + fumarate + H(+) [RHEA:10244]

Not placed at a step:
Other members. Genes: FHETE_7508 (A0A8H5T5A1), FHETE_841 (A0A8H5U2A3), FHETE_4958 (A0A8H5WTG4), FHETE_4426 (A0A8H5WUG6)

Pathway: L-phenylalanine degradation (amino-acid degradation) in Fusarium heterosporum.
